L-tryptophan biosynthesis in Allochromatium humboldtianum

Class: Amino-acid biosynthesis. Proteins placed by automatic annotation (unreviewed entries).

Sub-pathway: L-tryptophan from chorismate
Step 1 of 5: anthranilate synthase (EC 4.1.3.27). Genes: trpE (HW932_10690, A0A850R8V0)
  chorismate + L-glutamine = anthranilate + pyruvate + L-glutamate + H(+) [RHEA:21732]
Step 2 of 5: anthranilate phosphoribosyltransferase (EC 2.4.2.18). Genes: trpD (HW932_10030, A0A850R4I1)
  N-(5-phospho-beta-D-ribosyl)anthranilate + diphosphate = 5-phospho-alpha-D-ribose 1-diphosphate + anthranilate [RHEA:11768]
Step 3 of 5: phosphoribosylanthranilate isomerase (EC 5.3.1.24). Genes: trpF (HW932_13895, A0A850RN36)
  N-(5-phospho-beta-D-ribosyl)anthranilate = 1-(2-carboxyphenylamino)-1-deoxy-D-ribulose 5-phosphate [RHEA:21540]
Step 4 of 5: indole-3-glycerol-phosphate synthase (EC 4.1.1.48). Genes: trpC (HW932_10035, A0A850RF76)
  1-(2-carboxyphenylamino)-1-deoxy-D-ribulose 5-phosphate + H(+) = (1S,2R)-1-C-(indol-3-yl)glycerol 3-phosphate + CO2 + H2O [RHEA:23476]
Step 5 of 5: tryptophan synthase (EC 4.2.1.20). Genes: trpB (HW932_13890, A0A850RGS3), trpA (HW932_13885, A0A850RLI9), trpB (HW932_17470, A0A850RNM8)
  (1S,2R)-1-C-(indol-3-yl)glycerol 3-phosphate + L-serine = D-glyceraldehyde 3-phosphate + L-tryptophan + H2O [RHEA:10532]
